Lipid metabolism > fatty acid biosynthesis > citrate shuttle > mitochondrial dicarboxylate transporter
Utricularia gibba, MapMan bin assignment (PLAZA 5.0)

Identifier: 5.1.1.1
Parent bin: Lipid metabolism > fatty acid biosynthesis > citrate shuttle

Genes assigned to this bin (2):
- unitig_62.g23535
- unitig_52.g17520
